5-phospho-alpha-D-ribose 1-diphosphate biosynthesis in Neisseria chenwenguii

Class: Metabolic intermediate biosynthesis. Proteins placed by automatic annotation (unreviewed entries).

Sub-pathway: 5-phospho-alpha-D-ribose 1-diphosphate from D-ribose 5-phosphate (route I)
Step 1 of 1: ribose-phosphate diphosphokinase (EC 2.7.6.1). Genes: prs (BG910_10760, A0A220S541)
  D-ribose 5-phosphate + ATP = 5-phospho-alpha-D-ribose 1-diphosphate + AMP + H(+) [RHEA:15609]
